A KEGG organism pathway
Organism: Janibacter terrae (Prokaryotes > Bacteria > Actinomycetota > Janibacter)
Genes are placed on KEGG's reference pathway by orthology. The organism may not use every step.
Only part of this genome's gene assignments is listed here.

Reaction sequence 1 (genes listed for only part of it):
(1) L-Glutamate => L-Glutamyl 5-phosphate. ATP + L-Glutamate <=> ADP + L-Glutamyl 5-phosphate (R00239, EC 2.7.2.11). Catalysed by glutamate 5-kinase: proB (V3C34_08330).
(2) L-Glutamyl 5-phosphate => L-Glutamate 5-semialdehyde. Reaction R03313.
(3) L-Glutamate 5-semialdehyde <=> (S)-1-Pyrroline-5-carboxylate. L-Glutamate 5-semialdehyde <=> (S)-1-Pyrroline-5-carboxylate + H2O (R03314). Non-enzymatic.
(4) (S)-1-Pyrroline-5-carboxylate <=> L-Proline. L-Proline + NADP+ <=> (S)-1-Pyrroline-5-carboxylate + NADPH + H+ (R01251, EC 1.5.1.2). Catalysed by pyrroline-5-carboxylate reductase: proC (V3C34_16220).

Further reactions:
* (S)-1-Pyrroline-5-carboxylate <=> L-Proline. L-Proline + NAD+ <=> (S)-1-Pyrroline-5-carboxylate + NADH + H+ (R01248, EC 1.5.1.2). Catalysed by pyrroline-5-carboxylate reductase: proC.
* 4-Guanidinobutanamide => 4-Guanidinobutanoate. 4-Guanidinobutanamide + H2O <=> 4-Guanidinobutanoate + Ammonia (R03180, EC 3.5.1.4). Catalysed by amidase: V3C34_14770.
* L-1-Pyrroline-3-hydroxy-5-carboxylate => Hydroxyproline. Hydroxyproline + NAD+ <=> L-1-Pyrroline-3-hydroxy-5-carboxylate + NADH + H+ (R03291, EC 1.5.1.2). Catalysed by pyrroline-5-carboxylate reductase: proC.
* L-1-Pyrroline-3-hydroxy-5-carboxylate => Hydroxyproline. Hydroxyproline + NADP+ <=> L-1-Pyrroline-3-hydroxy-5-carboxylate + NADPH + H+ (R03293, EC 1.5.1.2). Catalysed by pyrroline-5-carboxylate reductase: proC.

This pathway is Arginine and proline metabolism - Janibacter terrae.
KEGG pathway jtr00330
Class: Metabolism > Amino acid metabolism

Modules complete in this genome:
* Proline biosynthesis, glutamate => proline (M00015)
